7,8-dihydroneopterin triphosphate biosynthesis in Candidatus Nitrosomarinus catalinensis

Class: Cofactor biosynthesis. Proteins placed by automatic annotation (unreviewed entries).

Sub-pathway: 7,8-dihydroneopterin triphosphate from GTP
Step 1 of 1: GTP cyclohydrolase I (EC 3.5.4.16). Genes: folE (NMSP_0040, A0A2Z2HID6)
  GTP + H2O = 7,8-dihydroneopterin 3'-triphosphate + formate + H(+) [RHEA:17473]
